L-tryptophan degradation VI (via tryptamine)

Organism: Quercus suber
Source: CorkoakCyc enzyme list, placed on PMN pathways by enzyme name (computationally predicted pathway/genome database)

Identifier: PWY-3181
Pathway class: Alkaloid Biosynthesis; Nitrogen-Containing Secondary Compound Biosynthesis; L-tryptophan Degradation
Linked pathways: tryptamine -> tryptamine + secologanin <=> 3-α(S)-strictosidine + H2O
Evidence in the reference record: experimental
References: PMID 4036551

Summary (from the reference record of this pathway):
Tryptamine is an important molecule in eukaryotes. In mammals, tryptamine is an endogenous neuroactive metabolite of tryptophan, with behavioral, physiological and pharmacological effects [PMID 8098507]. In plants, tryptamine is a merging point of primary and secondary metabolism. Tryptamine, which is derived from tryptophan by the action of tryptophan decarboxylase, provides the indole unit of monoterpenoid-indole and derived alkaloids, many of which are psychoactive [PMID 8868227, 9490777]. Tryptophan decarboxylase has been cloned from Catharanthus roseus, and overexpressed in Nicotiana tabacum; it resulted in high tryptamine levels, and resistance to whitefly [PMID 12228625]. The pathway is widely spread in plants and fungi [PMID 8868227], but little information is available about tryptamine in bacterial metabolism. Mitoma and Udenfriend [PMID 14423022] have demonstrated that strains of Streptococcus faecalis possess tryptophan decarboxylase activity, transforming tryptophan to tryptamine. However, since their enzyme preparation also had tyrosine and phenylalanine decarboxylase activity, and taking into account the very high Km that enzyme had for tryptophan (13 mM), they were not sure whether tryptophan decarboxylation in that organism was a result of a distinct enzyme or an activity of aromatic L-amino acid decarboxylase (EC 4.1.1.28). Perley and Stowe [PMID 4960870] demonstrated production of tryptamine from tryptophan by Bacillus cereus strain KVT. The enzyme required pyridoxal phosphate as a cofactor, and had an optimum pH of 8.0. Buki et al [PMID 4036551] isolated and partially purified a tryptophan decarboxylase from another Bacillus strain. Nakazawa et al detected an aromatic L-amino acid decarboxylase in several bacterial species, which was highly active against tryptophan, forming tryptamine [PMID 4441405]. The highest activity was detected in several Micrococcus species. The carboxylase was produced constitutively, but was repressed by high concentrations of tryptamine. It has been suggested that the soil bacterium Azospirillum brasilense, which lives in association with the roots of grasses and cereals, possesses a pathway for the production of IAA from tryptophan via tryptamine [PMID 11129057]. The organism was able to convert tryptamine, which was added to the growth medium, to IAA, but no enzyme has been identified.

Steps:
1. L-tryptophan + H+ => tryptamine + CO2 (EC 4.1.1.28, 4.1.1.105; AROMATIC-L-AMINO-ACID-DECARBOXYLASE-RXN)
   enzyme: L-tryptophan decarboxylase, encoded by LOC111995075
2. tryptamine + H2O + dioxygen => ammonium + (indol-3-yl)acetaldehyde + hydrogen peroxide (EC 1.4.3.4; RXN-1401)
   no enzyme is linked to this step in the database
3. (indol-3-yl)acetaldehyde + dioxygen + H2O => H+ + (indol-3-yl)acetate + hydrogen peroxide (EC 1.2.3.7; INDOLE-3-ACETALDEHYDE-OXIDASE-RXN)
   no enzyme is linked to this step in the database

Genes (1): LOC111995075
